# Protein modification > lipidation > Cys-linked prenylation > type-I protein prenyltransferase heterodimer > subunit alpha

Organism: Populus trichocarpa
Source: MapMan bin assignment (PLAZA 5.0)

Genes assigned to this bin (1):
- LOC7491765 (protein farnesyltransferase/geranylgeranyltransferase type-1 subunit alpha)

Identifier: 18.3.2.1.1
Parent bin: Protein modification > lipidation > Cys-linked prenylation > type-I protein prenyltransferase heterodimer
